Organism: Geodermatophilus amargosae. Proteins placed by automatic annotation (unreviewed entries).

Sub-pathway: pyridoxal 5'-phosphate from pyridoxine 5'-phosphate
Step 1 of 1: pyridoxal 5'-phosphate synthase (EC 1.4.3.5). Genes: pdxH (SAMN05660657_05246, A0A1I7D3B3)
  pyridoxine 5'-phosphate + O2 = pyridoxal 5'-phosphate + H2O2 [RHEA:15149]
  pyridoxamine 5'-phosphate + O2 + H2O = pyridoxal 5'-phosphate + H2O2 + NH4(+) [RHEA:15817]

Pathway: pyridoxal 5'-phosphate salvage (cofactor metabolism) in Geodermatophilus amargosae.
